Organism: Fictibacillus aquaticus. Proteins placed by automatic annotation (unreviewed entries).

Sub-pathway: 4-methyl-5-(2-phosphoethyl)-thiazole from 5-(2-hydroxyethyl)-4-methylthiazole
Step 1 of 1: hydroxyethylthiazole kinase (EC 2.7.1.50). Genes: thiM (CGZ90_04865, A0A235FE74)
  5-(2-hydroxyethyl)-4-methylthiazole + ATP = 4-methyl-5-(2-phosphooxyethyl)-thiazole + ADP + H(+) [RHEA:24212]

Sub-pathway: thiamine phosphate from 4-amino-2-methyl-5-diphosphomethylpyrimidine and 4-methyl-5-(2-phosphoethyl)-thiazole
Step 1 of 1: thiamine phosphate synthase (EC 2.5.1.3). Genes: thiE (CGZ90_04860, A0A235FE30)
  2-[(2R,5Z)-2-carboxy-4-methylthiazol-5(2H)-ylidene]ethyl phosphate + 4-amino-2-methyl-5-(diphosphooxymethyl)pyrimidine + 2 H(+) = thiamine phosphate + CO2 + diphosphate [RHEA:47844]
  4-methyl-5-(2-phosphooxyethyl)-thiazole + 4-amino-2-methyl-5-(diphosphooxymethyl)pyrimidine + H(+) = thiamine phosphate + diphosphate [RHEA:22328]
  2-(2-carboxy-4-methylthiazol-5-yl)ethyl phosphate + 4-amino-2-methyl-5-(diphosphooxymethyl)pyrimidine + 2 H(+) = thiamine phosphate + CO2 + diphosphate [RHEA:47848]

Sub-pathway: thiamine diphosphate from thiamine phosphate
Step 1 of 1: thiamine-phosphate kinase (EC 2.7.4.16). Genes: thiL (CGZ90_17800, A0A235F528)
  thiamine phosphate + ATP = thiamine diphosphate + ADP [RHEA:15913]

Not placed at a step:
Member: tRNA uracil 4-sulfurtransferase (EC 2.8.1.4). Genes: thiI (CGZ90_10050, A0A235FB53)
  [ThiI sulfur-carrier protein]-S-sulfanyl-L-cysteine + a uridine in tRNA + 2 reduced [2Fe-2S]-[ferredoxin] + ATP + H(+) = [ThiI sulfur-carrier protein]-L-cysteine + a 4-thiouridine in tRNA + 2 oxidized [2Fe-2S]-[ferredoxin] + AMP + diphosphate [RHEA:24176]
  [ThiS sulfur-carrier protein]-C-terminal Gly-Gly-AMP + S-sulfanyl-L-cysteinyl-[cysteine desulfurase] + AH2 = [ThiS sulfur-carrier protein]-C-terminal-Gly-aminoethanethioate + L-cysteinyl-[cysteine desulfurase] + A + AMP + 2 H(+) [RHEA:43340]
Member: phosphomethylpyrimidine synthase (EC 4.1.99.17). Genes: thiC (CGZ90_12620, A0A235F8D9)
  5-amino-1-(5-phospho-beta-D-ribosyl)imidazole + S-adenosyl-L-methionine = 4-amino-2-methyl-5-(phosphooxymethyl)pyrimidine + CO + 5'-deoxyadenosine + formate + L-methionine + 3 H(+) [RHEA:24840]

Pathway: thiamine diphosphate biosynthesis (cofactor biosynthesis) in Fictibacillus aquaticus.
